Organism: Holdemania filiformis. Proteins placed by automatic annotation (unreviewed entries).

Sub-pathway: iminoaspartate from L-aspartate (dehydrogenase route)
Step 1 of 1: aspartate dehydrogenase (EC 1.4.1.21). Genes: nadX (DWY25_10875, A0A412FY24)
  L-aspartate + NAD(+) + H2O = oxaloacetate + NH4(+) + NADH + H(+) [RHEA:11788]
  L-aspartate + NADP(+) + H2O = oxaloacetate + NH4(+) + NADPH + H(+) [RHEA:11784]

Sub-pathway: nicotinate D-ribonucleotide from nicotinate
Step 1 of 1: nicotinate phosphoribosyltransferase (EC 6.3.4.21). Genes: DWY25_01400 (A0A412G6P9)
  5-phospho-alpha-D-ribose 1-diphosphate + nicotinate + ATP + H2O = nicotinate beta-D-ribonucleotide + ADP + phosphate + diphosphate [RHEA:36163]

Sub-pathway: deamido-NAD(+) from nicotinate D-ribonucleotide
Step 1 of 1: nicotinate-nucleotide adenylyltransferase (EC 2.7.7.18); bis(5'-nucleosyl)-tetraphosphatase (symmetrical) (EC 3.6.1.41). Genes: nadD (DWY25_01635, A0A412G795)
  nicotinate beta-D-ribonucleotide + ATP + H(+) = deamido-NAD(+) + diphosphate [RHEA:22860]
  P(1),P(4)-bis(5'-adenosyl) tetraphosphate + H2O = 2 ADP + 2 H(+) [RHEA:24252]

Sub-pathway: NAD(+) from deamido-NAD(+) (L-Gln route)
Step 1 of 1: NAD(+) synthase (glutamine-hydrolyzing) (EC 6.3.5.1). Genes: nadE (DWY25_14365, A0A412FP37)
  deamido-NAD(+) + L-glutamine + ATP + H2O = L-glutamate + AMP + diphosphate + NAD(+) + H(+) [RHEA:24384]

Pathway: NAD(+) biosynthesis (cofactor biosynthesis) in Holdemania filiformis.
